Klebsiella phage N1M2
=====================

Carbohydrate-active enzymes of this genome, by CAZy family (locus or protein name [GenBank protein]).
Taxonomy ID: 2664939
Lineage: Viruses; Duplodnaviria; Heunggongvirae; Uroviricota; Caudoviricetes; Caudoviricetes incertae sedis; Chimalliviridae; Nimduovirus; Nimduovirus N1M2
Glycoside Hydrolases (GH) in 1 proteins

GH19 (1): N1M2_221 [QGH72084.1]